One subsystem of EMBL GEMs Brachybacterium muris UCD AY4, a genome-scale metabolic model of Brachybacterium muris UCD AY4: 20 reactions and 20 genes.
The model file names no subsystems; reactions are grouped by the subsystem or pathway that their identifiers have in BiGG, VMH, KEGG or MetaCyc, so a group may be only a fragment of its pathway.

- D-Erythrose 4-phosphate + H2O + Phosphoenolpyruvate -> 2-Dehydro-3-deoxy-D-arabino-heptonate 7-phosphate + Phosphate in the cytosol. 3-deoxy-D-arabino-heptulosonate 7-phosphate synthetase (EC 2.5.1.54), encoded by WP_083871766.1.
- 2-Dehydro-3-deoxy-D-arabino-heptonate 7-phosphate -> 3-Dehydroquinate + Phosphate in the cytosol. 3-dehydroquinate synthase (EC 4.2.3.4), encoded by WP_017822648.1.
- 3-Dehydroquinate -> 3-Dehydroshikimate + H2O in the cytosol. 3-dehydroquinate dehydratase, irreversible (EC 4.2.1.10), encoded by WP_017822647.1.
- 3-Dehydroshikimate + H+ + NADPH <-> NADP+ + Shikimate in the cytosol. Shikimate dehydrogenase (EC 1.1.1.282), encoded by WP_017822509.1.
- ATP + Shikimate -> ADP + H+ + Shikimate 5-phosphate in the cytosol. Shikimate kinase (EC 2.7.1.71), encoded by WP_017822649.1.
- Phosphoenolpyruvate + Shikimate 5-phosphate <-> 5-O-(1-Carboxyvinyl)-3-phosphoshikimate + Phosphate in the cytosol. 3-phosphoshikimate 1-carboxyvinyltransferase (EC 2.5.1.19), encoded by WP_017822622.1 or WP_017824034.1.
- 5-O-(1-Carboxyvinyl)-3-phosphoshikimate -> Chorismate + Phosphate in the cytosol. Chorismate synthase (EC 4.2.3.5), encoded by WP_017822650.1.
- Chorismate + L-Glutamine -> Anthranilate + L-Glutamate + H+ + Pyruvate in the cytosol. Anthranilate synthase (EC 4.1.3.27), encoded by WP_017822913.1 or WP_017823608.1.
- Anthranilate + 5-Phospho-alpha-D-ribose 1-diphosphate -> Diphosphate + N-(5-Phospho-D-ribosyl)anthranilate in the cytosol. Anthranilate phosphoribosyltransferase (EC 2.4.2.18), encoded by WP_017823679.1.
- N-(5-Phospho-D-ribosyl)anthranilate -> 1-(2-Carboxyphenylamino)-1-deoxy-D-ribulose 5-phosphate in the cytosol. Phosphoribosylanthranilate isomerase (irreversible) (EC 5.3.1.24), encoded by WP_017824686.1.
- 1-(2-Carboxyphenylamino)-1-deoxy-D-ribulose 5-phosphate + H+ -> C'-(3-Indolyl)-glycerol 3-phosphate + CO2 + H2O in the cytosol. Indole-3-glycerol-phosphate synthase (EC 4.1.1.48), encoded by WP_017823604.1.
- C'-(3-Indolyl)-glycerol 3-phosphate + L-Serine -> Glyceraldehyde 3-phosphate + H2O + L-Tryptophan in the cytosol. Tryptophan synthase (indoleglycerol phosphate) (EC 4.2.1.20), encoded by WP_017823602.1 and WP_017823603.1.
- C'-(3-Indolyl)-glycerol 3-phosphate -> Glyceraldehyde 3-phosphate + Indole in the cytosol. Tryptophan synthase (indoleglycerol phosphate) (EC 4.2.1.20), encoded by WP_017823602.1 and WP_017823603.1.
- Indole + L-Serine -> H2O + L-Tryptophan in the cytosol. Tryptophan synthase (indole) (EC 4.2.1.20), encoded by WP_017823602.1 and WP_017823603.1.
- 2-Oxoglutarate + L-Phenylalanine <-> L-Glutamate + Phenylpyruvate in the cytosol. Phenylalanine transaminase (EC 2.6.1.9), encoded by WP_017822702.1 or WP_083871828.1.
- 2-Oxoglutarate + L-Tyrosine <-> 3-(4-Hydroxyphenyl)pyruvate + L-Glutamate in the cytosol. Tyrosine transaminase (EC 2.6.1.1, 2.6.1.5, 2.6.1.57), encoded by WP_017822702.1 or WP_083871828.1.
- Chorismate -> Prephenate in the cytosol. Chorismate mutase (EC 5.4.99.5), encoded by WP_017822163.1.
- NAD+ + Prephenate -> 3-(4-Hydroxyphenyl)pyruvate + CO2 + NADH in the cytosol. Prephenate dehydrogenase (EC 1.3.1.12), encoded by WP_017822163.1 or WP_017822622.1.
- H+ + Prephenate -> CO2 + H2O + Phenylpyruvate in the cytosol. Prephenate dehydratase (EC 4.2.1.91), encoded by WP_017824946.1.
- H+ + Indolepyruvate <-> CO2 + Indole 3 acetaldehyde in the cytosol. Indole 3 pyruvate decarboxylase (EC 4.1.1.74), encoded by WP_083871777.1.

Subsystem: Tyrosine, Tryptophan, and Phenylalanine Metabolism